Pathway: Bacterial secretion system - Staphylococcus aureus subsp. aureus Newman
KEGG pathway sae03070
Organism: Staphylococcus aureus subsp. aureus Newman (Prokaryotes > Bacteria > Bacilli > Staphylococcus)
Projected from a reference pathway through KEGG orthologs, so not all of it need apply to this organism.
Class: Environmental Information Processing > Membrane transport

Gram-negative bacteria secrete a wide range of proteins whose functions include biogenesis of organelles, such as pilli and flagella, nutrient acquisition, virulence, and efflux of drugs and other toxins. Six distinct secretion systems have been shown to mediate protein export through the inner and outer membranes of Gram-negative bacteria. These pathways are highly conserved throughout the Gram-negative bacterial species. In Gram-positive bacteria, secreted proteins are commonly translocated across the single membrane by the Sec pathway or the two-arginine (Tat) pathway.

[Genes]
NWMN_0339: conserved hypothetical protein [K03118]
tatA (NWMN_0340): twin-arginine translocation protein TatA [K03116]
secE (NWMN_0497): membrane translocase subunit SecE [K03073]
secA (NWMN_0722): preprotein translocase SecA subunit [K03070; EC 7.4.2.8]
secG (NWMN_0747): preprotein translocase, SecG subunit [K03075]
ftsY (NWMN_1145): signal recognition particle-docking protein FtsY [K03110]
ffh (NWMN_1147): signal recognition particle protein [K03106; EC 3.6.5.4]
secDF (NWMN_1539): preprotein translocase component SecDF [K12257]
NWMN_1540: preprotein translocase, YajC subunit [K03210]
oxaA (NWMN_1994): membrane protein oxaA precursor [K03217]
secY (NWMN_2132): preprotein translocase SecY subunit [K03076]
NWMN_2548: conserved hypothetical protein [K03070; EC 7.4.2.8]
NWMN_2552: conserved hypothetical protein [K03076]

[Compounds on the reference map, across all species]
ATP
